Organism: Urocolius indicus. Proteins placed by automatic annotation (unreviewed entries).

Sub-pathway: hypotaurine from L-cysteine
Step 1 of 2: cysteine dioxygenase (EC 1.13.11.20). Genes: Cdo1 (UROIND_R05185, A0A852KSB4)
  L-cysteine + O2 = 3-sulfino-L-alanine + H(+) [RHEA:20441]

Pathway: taurine biosynthesis (organosulfur biosynthesis) in Urocolius indicus.
